Amino Acid Metabolism in Traorella massiliensis Marseille P3110
Subsystem of EMBL GEMs Traorella massiliensis Marseille P3110, a genome-scale metabolic model of Traorella massiliensis Marseille P3110. It holds 3 reactions.
The model file names no subsystems; reactions are grouped by the subsystem or pathway that their identifiers have in BiGG, VMH, KEGG or MetaCyc, so a group may be only a fragment of its pathway.

1. Phenylacetate-CoA ligase (indoleacetate)
   ATP + CoA + Indole 3 acetate => AMP + Diphosphate + S-2-(indol-3-yl)acetyl-CoA  (cytosol)

2. Pyridoxal-5-phosphate synthase
   Glyceraldehyde 3-phosphate + L-Glutamine + Alpha-D-Ribose 5-phosphate => L-Glutamate + H+ + 3 H2O + Phosphate + Pyridoxal 5'-phosphate  (cytosol)

3. Ornithine transacetylase, EC 2.3.1.35
   N2-Acetyl-L-ornithine + L-Glutamate <=> N-Acetyl-L-glutamate + Ornithine  (cytosol)